AMP biosynthesis via salvage pathway in Angiostrongylus costaricensis

Class: Purine metabolism. Proteins placed by automatic annotation (unreviewed entries).

Sub-pathway: AMP from adenosine
Step 1 of 1: adenosine kinase (EC 2.7.1.20). Genes: ACOC_LOCUS4524 (A0A158PFX2)
  adenosine + ATP = AMP + ADP + H(+) [RHEA:20824]
